Priestia megaterium Y11

Carbohydrate-active enzymes of this genome, by CAZy family (locus or protein name [GenBank protein]).
Taxonomy ID: 1404
Lineage: cellular organisms; Bacteria; Bacillati; Bacillota; Bacilli; Caryophanales; Bacillaceae; Priestia
Glycoside Hydrolases (GH) in 43 proteins; GlycosylTransferases (GT) in 40 proteins; Carbohydrate Esterases (CE) in 14 proteins; Carbohydrate-Binding Modules (CBM) in 28 proteins

GH1
  I0292_11195 [UOO43163.1]
  I0292_19260 [UOO39920.1]
GH2
  I0292_17105 [UOO39519.1]
GH4
  I0292_22525 [UOO40533.1]
  I0292_14155 [UOO38970.1]
  I0292_23730 [UOO40756.1]
  I0292_14015 [UOO38948.1]
GH13
  I0292_24325 [UOO40869.1]
  I0292_20430 [UOO40142.1]
  I0292_22790 (TreC) [UOO40580.1]
  I0292_09640 [UOO43646.1]
  I0292_01980 [UOO41444.1]
  I0292_15465 [UOO39214.1]
GH14+CBM20
  I0292_25875 [UOO41120.1]
GH23
  I0292_23980 [UOO40802.1]
GH25
  I0292_16285 [UOO39372.1]
  I0292_15790 [UOO39276.1]
GH28
  I0292_18350 [UOO43706.1]
GH31
  I0292_09870 [UOO42914.1]
  I0292_10865 [UOO43100.1]
GH32
  I0292_19740 [UOO43722.1]
  I0292_08925 [UOO42741.1]
  I0292_09645 [UOO42873.1]
  I0292_19870 [UOO40035.1]
GH32+CBM66+CBM66+CBM38+GH32+CBM66
  I0292_19700 [UOO40002.1]
GH36
  I0292_25350 [UOO41040.1]
GH38
  I0292_25945 [UOO43838.1]
  I0292_22985 (MngB) [UOO40618.1]
GH39
  I0292_22025 [UOO40440.1]
GH42
  I0292_18345 [UOO39757.1]
GH57+GT4
  I0292_05680 [UOO42120.1]
GH68
  I0292_19730 [UOO40008.1]
  I0292_19875 [UOO40036.1]
GH170
  I0292_23140 [UOO40646.1]
  I0292_22510 [UOO40530.1]
GH176
  I0292_08560 [UOO42673.1]
GHnc
  I0292_26205 [UOO43874.1]
GT1
  I0292_09715 [UOO43647.1]
  I0292_12255 [UOO43368.1]
  I0292_11665 [UOO43660.1]
  I0292_20105 [UOO40081.1]
GT2
  I0292_27065 [UOO43942.1]
  I0292_07755 [UOO42519.1]
  I0292_22865 [UOO40595.1]
  I0292_09050 (PgaC) [UOO42765.1]
  I0292_27050 [UOO43939.1]
  I0292_17400 [UOO39576.1]
  I0292_13035 [UOO43518.1]
  I0292_22125 [UOO40457.1]
  I0292_17875 [UOO39667.1]
  I0292_08370 [UOO42637.1]
  I0292_27035 [UOO43936.1]
  I0292_02090 [UOO41466.1]
GT2+GT2
  I0292_08800 [UOO42717.1]
  I0292_08810 [UOO42719.1]
GT4
  I0292_21960 [UOO40431.1]
  I0292_02095 [UOO41467.1]
  I0292_21975 [UOO40434.1]
  I0292_27040 [UOO43937.1]
  I0292_27025 [UOO43934.1]
  I0292_27110 [UOO43949.1]
  I0292_21980 [UOO40435.1]
  I0292_20685 (BshA) [UOO40191.1]
  I0292_27045 [UOO43938.1]
  I0292_03920 [UOO41794.1]
GT5
  I0292_03740 (GlgA) [UOO41759.1]
GT26
  I0292_02555 [UOO41556.1]
GT28
  I0292_12955 [UOO43502.1]
  I0292_03070 [UOO41655.1]
  I0292_12640 [UOO43443.1]
  I0292_19380 [UOO39943.1]
GT35
  I0292_03745 [UOO41760.1]
GT51
  I0292_20610 [UOO40176.1]
  I0292_24635 [UOO40908.1]
  I0292_12935 [UOO43498.1]
  I0292_02230 [UOO41493.1]
CE4
  I0292_00890 (PdaB) [UOO41264.1]
  I0292_11070 [UOO43139.1]
  I0292_08760 [UOO42709.1]
  I0292_17830 [UOO39658.1]
  I0292_09060 (IcaB) [UOO42767.1]
  I0292_07505 [UOO42472.1]
  I0292_18045 [UOO39700.1]
  I0292_19375 [UOO39942.1]
  I0292_18115 [UOO39714.1]
  I0292_25715 (PdaA) [UOO41090.1]
CE7
  I0292_26700 [UOO43836.1]
CE9
  I0292_21735 (NagA) [UOO40388.1]
CE14
  I0292_20690 (Bshb1) [UOO40192.1]
CEnc
  I0292_10105 [UOO42957.1]
CBM41+CBM41+CBM48+GH13
  I0292_17800 (PulA) [UOO43702.1]
CBM50
  I0292_14225 [UOO38983.1]
  I0292_06395 [UOO42258.1]
  I0292_21035 [UOO40259.1]
  I0292_17225 [UOO39542.1]
  I0292_12970 [UOO43505.1]
  I0292_04820 (SpoviD) [UOO41964.1]
  I0292_08300 (SafA) [UOO42623.1]
  I0292_21195 [UOO40291.1]
  I0292_07740 [UOO42516.1]
  I0292_04975 (SafA) [UOO41993.1]
CBM50+CBM50
  I0292_12965 [UOO43504.1]
  I0292_12095 [UOO43336.1]
  I0292_11865 [UOO43293.1]
  I0292_25255 [UOO41025.1]
CBM50+CBM50+CBM50
  I0292_02530 [UOO41551.1]
  I0292_16460 [UOO39404.1]
CBM50+CBM50+GH18
  I0292_20110 [UOO43723.1]
  I0292_01660 [UOO41392.1]
  I0292_19090 [UOO39887.1]
CBM68+CBM48+GH13
  I0292_04035 (PulA) [UOO41817.1]
CBMnc
  I0292_26630 [UOO43825.1]
CBMnc+GH13
  I0292_03725 (GlgB) [UOO41756.1]